Isopentenyl diphosphate biosynthesis via mevalonate pathway in Salvia miltiorrhiza

Class: Isoprenoid biosynthesis. Proteins placed by automatic annotation (unreviewed entries).

Sub-pathway: isopentenyl diphosphate from (R)-mevalonate
Step 1 of 3: mevalonate kinase (EC 2.7.1.36). Genes: MK (H6VLF0)
  (R)-mevalonate + ATP = (R)-5-phosphomevalonate + ADP + H(+) [RHEA:17065]

Not placed at a step:
Other members. Genes: PMK (H6VLE1)
